Organism: Pseudomonas spelaei. Proteins placed by automatic annotation (unreviewed entries).

Member: preQ1 synthase (EC 1.7.1.13). Genes: queF (GNF76_09895, A0A6I3W532)
  7-aminomethyl-7-carbaguanine + 2 NADP(+) = 7-cyano-7-carbaguanine + 2 NADPH + 3 H(+) [RHEA:13409]
Member: tRNA-guanosine(34) preQ1 transglycosylase (EC 2.4.2.29). Genes: tgt (GNF76_03205, A0A6I3VZJ6)
  7-aminomethyl-7-carbaguanine + guanosine(34) in tRNA = 7-aminomethyl-7-carbaguanosine(34) in tRNA + guanine [RHEA:24104]
Member: S-adenosylmethionine:tRNA ribosyltransferase-isomerase (EC 2.4.99.17). Genes: queA (GNF76_03210, A0A6I3W1G8)
  7-aminomethyl-7-carbaguanosine(34) in tRNA + S-adenosyl-L-methionine = epoxyqueuosine(34) in tRNA + adenine + L-methionine + 2 H(+) [RHEA:32155]
Member: epoxyqueuosine reductase (EC 1.17.99.6). Genes: queG (GNF76_08835, A0A6I3W4I4)
  epoxyqueuosine(34) in tRNA + AH2 = queuosine(34) in tRNA + A + H2O [RHEA:32159]

Pathway: tRNA-queuosine biosynthesis (trna modification) in Pseudomonas spelaei.
